Cell wall organisation > cutin and suberin > export > suberin/cutin lipid exporter (DSO)
Malus domestica, MapMan bin assignment (PLAZA 5.0)

Identifier: 21.9.4.1
Parent bin: Cell wall organisation > cutin and suberin > export

Genes assigned to this bin (2):
- MD12G1210200
- MD04G1197400
